EMBL GEMs Andreprevotia chitinilytica DSM 18519: Oxidative Phosphorylation
Organism: Andreprevotia chitinilytica DSM 18519
16 reactions and 21 genes.
The model file names no subsystems; reactions are grouped by the subsystem or pathway that their identifiers have in BiGG, VMH, KEGG or MetaCyc, so a group may be only a fragment of its pathway.

reaction | equation | compartment | EC | gene rule | PMID
CYTBD: Cytochrome oxidase bd (ubiquinol-8: 2 protons) | 2 H+ [cytosol] + 0.5 O2 [cytosol] + Ubiquinol-8 [cytosol] => H2O [cytosol] + Ubiquinone-8 [cytosol] + 2 H+ [extracellular space] | several | - | WP_035053953.1 and WP_035053955.1 | -
CYTBDpp: Cytochrome oxidase bd (ubiquinol-8: 2 protons) (periplasm) | 2 H+ [cytosol] + 0.5 O2 [cytosol] + Ubiquinol-8 [cytosol] => H2O [cytosol] + Ubiquinone-8 [cytosol] + 2 H+ [periplasm] | several | - | WP_035053953.1 and WP_035053955.1 | -
G3PD5: Glycerol-3-phosphate dehydrogenase (ubiquinone-8) | Glycerol 3-phosphate + Ubiquinone-8 => Dihydroxyacetone phosphate + Ubiquinol-8 | cytosol | - | WP_035051921.1 | -
LDH_D2: D-lactate dehydrogenase | D-Lactate + Ubiquinone-8 => Pyruvate + Ubiquinol-8 | cytosol | - | - | -
L_LACD2: L-Lactate dehydrogenase (ubiquinone) | L-Lactate + Ubiquinone-8 => Pyruvate + Ubiquinol-8 | cytosol | 1.1.2.3 | WP_035060865.1 or (WP_035052146.1 and WP_035052148.1 and WP_035052151.1) | -
NADH5: NADH dehydrogenase (ubiquinone-8 ) | H+ + NADH + Ubiquinone-8 => NAD+ + Ubiquinol-8 | cytosol | - | WP_035051779.1 | -
NADH9: NADH dehydrogenase (demethylmenaquinone-8 & 0 protons) | 2-Demethylmenaquinone 8 + H+ + NADH => 2-Demethylmenaquinol 8 + NAD+ | cytosol | - | WP_035051779.1 | -
NADPHQR2: NADPH Quinone Reductase (Ubiquinone-8) | H+ + NADPH + Ubiquinone-8 => NADP+ + Ubiquinol-8 | cytosol | - | WP_035061624.1 | -
QRr | H+ + NADPH + Ubiquinone => NADP+ + Ubiquinol | cytosol | - | WP_035053195.1 | -
TRDR: Thioredoxin reductase (NADPH) | H+ + NADPH + Oxidized thioredoxin => NADP+ + Reduced thioredoxin | cytosol | 1.8.1.9 | WP_035052847.1 or WP_035055312.1 or (WP_035052847.1 and WP_035055312.1) or (WP_035053226.1 and WP_035055312.1) | -
CYO1b | 0.5 O2 + 2 Ferrocytochrome c C42H53FeN8O6S2 => H2O + 2 Ferricytochrome c | cytosol | - | WP_035054549.1 and WP_035054553.1 and WP_051710397.1 and WP_084186900.1 | -
CYO1_KT: CYO1 KT | 2 H+ [cytosol] + Ubiquinol-8 [cytosol] + 2 Ferricytochrome c [cytosol] => Ubiquinone-8 [cytosol] + 2 H+ [periplasm] + 2 Ferrocytochrome c C42H53FeN8O6S2 [cytosol] | several | - | WP_035057888.1 and WP_035057890.1 and WP_035057893.1 | -
CYTBD2pp: Cytochrome oxidase bd (menaquinol-8: 2 protons) (periplasm) | 2 H+ [cytosol] + Menaquinol 8 [cytosol] + 0.5 O2 [cytosol] => H2O [cytosol] + Menaquinone 8 [cytosol] + 2 H+ [periplasm] | several | - | WP_035053953.1 and WP_035053955.1 | -
L_LACD3: L-Lactate dehydrogenase (menaquinone) | L-Lactate + Menaquinone 8 => Menaquinol 8 + Pyruvate | cytosol | 1.1.2.3 | WP_035060865.1 or (WP_035052146.1 and WP_035052148.1 and WP_035052151.1) | -
NADH10: NADH dehydrogenase (menaquinone-8 & 0 protons) | H+ + Menaquinone 8 + NADH => Menaquinol 8 + NAD+ | cytosol | - | WP_035051779.1 or WP_035054467.1 | -
NADPHQR3: NADPH Quinone Reductase (Menaquinone-8) | H+ + Menaquinone 8 + NADPH => Menaquinol 8 + NADP+ | cytosol | - | WP_035054467.1 | -

Genes: WP_035054549.1, WP_035054553.1, WP_051710397.1, WP_084186900.1, WP_035057888.1, WP_035057890.1, WP_035057893.1, WP_035053953.1, WP_035053955.1, WP_035051921.1, WP_035060865.1, WP_035052146.1, WP_035052148.1, WP_035052151.1, WP_035051779.1, WP_035054467.1, WP_035061624.1, WP_035053195.1, WP_035052847.1, WP_035055312.1, WP_035053226.1